A KEGG organism pathway
Organism: Paenisporosarcina cavernae (Prokaryotes > Bacteria > Bacilli > Paenisporosarcina)
Projected from a reference pathway through KEGG orthologs, so not all of it need apply to this organism.
Only part of this genome's gene assignments is listed here.

Reactions:
1D-myo-Inositol 3-phosphate => myo-Inositol. 1D-myo-Inositol 3-phosphate + H2O <=> myo-Inositol + Orthophosphate (R01187, EC 3.1.3.25). Catalysed by myo-inositol-1(or 4)-monophosphatase: D3873_04180.
Inositol 1-phosphate => myo-Inositol. Inositol 1-phosphate + H2O <=> myo-Inositol + Orthophosphate (R01185, EC 3.1.3.25). Catalysed by myo-inositol-1(or 4)-monophosphatase: D3873_04180.
myo-Inositol 4-phosphate => myo-Inositol. myo-Inositol 4-phosphate + H2O <=> myo-Inositol + Orthophosphate (R01186, EC 3.1.3.25). Catalysed by myo-inositol-1(or 4)-monophosphatase: D3873_04180.

Name of this pathway: Inositol phosphate metabolism - Paenisporosarcina cavernae
KEGG pathway paek00562
Class: Metabolism > Carbohydrate metabolism
